Glutamate degradation

Organism: Oryza glaberrima
Source: Plant Reactome R-OGL-1119458; GO: GABA shunt (GO:0006540)

Inferred computationally, by protein orthology, from the curated rice pathway; names of forms and residue numbers follow that pathway's proteins.

Parent pathway: Amino acid catabolism

Steps in order:

1. Formation of GABA
Inputs: L-Glu
Outputs: CO2 + GABA
Location: cytosol
Catalysed by: GAD, glutamate decarboxylase activity (EC 4.1.1.15)
Where:
  L-Glu = L-glutamate(1-)
  GABA = gamma-aminobutyric acid zwitterion
  GAD = any of Homologues of Glutamate decarboxylase, LOC127766948, LOC127765574, LOC127772310
  Homologues of Glutamate decarboxylase = any of ORGLA09G0169300, ORGLA08G0153200
Next: step 2

2. Formation of succinic semialdehyde
Inputs: GABA + PYR
Outputs: L-Ala + SUCCSA
Location: mitochondrial matrix
Catalysed by: GABA-T [mitochondrion], 4-aminobutyrate:pyruvate transaminase activity (EC 2.6.1.96)
Where:
  PYR = pyruvate
  L-Ala = L-alanine zwitterion
  SUCCSA = 4-oxobutanoate
  GABA-T = any of LOC127770635, LOC127782883
Next: step 3

3. Formation of succinate
Inputs: H2O + NAD+ [mitochondrial matrix] + SUCCSA [mitochondrial matrix]
Outputs: SUCCA [mitochondrial matrix] + NADH [mitochondrial matrix]
Catalysed by: ORGLA02G0051200 [mitochondrion], succinate-semialdehyde dehydrogenase (NAD+) activity (EC 1.2.1.24)
Where:
  SUCCA = succinate(2-)

Members (8): LOC127765574, LOC127766948, LOC127770635, LOC127772310, LOC127782883, ORGLA02G0051200, ORGLA08G0153200, ORGLA09G0169300